Organism: Stutzerimonas stutzeri A1501, genome GCF_000013785.1 (Gammaproteobacteria); 22 of 26 orthologous groups of one pathway present.

- AlaS, Alanyl-tRNA synthetase (COG0013; EC 6.1.1.7): PST_RS06975 (WP_020307297.1, 874 aa)
- ArgS, Arginyl-tRNA synthetase (COG0018; EC 6.1.1.19): PST_RS02815 (WP_011911780.1, 579 aa)
- AspS, Aspartyl-tRNA synthetase (COG0173; EC 6.1.1.12): PST_RS14100 (WP_041755609.1, 591 aa)
- CysS, Cysteinyl-tRNA synthetase (COG0215; EC 6.1.1.16): PST_RS10400 (WP_011913193.1, 461 aa)
- GatA, Asp-tRNAAsn/Glu-tRNAGln amidotransferase A subunit or related amidase (COG0154; EC 6.3.5.7): PST_RS05185 (WP_041755888.1, 483 aa), PST_RS10160 (WP_011913148.1, 600 aa)
- GatB, Asp-tRNAAsn/Glu-tRNAGln amidotransferase B subunit (COG0064): PST_RS05180 (WP_011912200.1, 481 aa)
- GatC, Asp-tRNAAsn/Glu-tRNAGln amidotransferase C subunit (COG0721): PST_RS05190 (WP_011912202.1, 95 aa)
- GlyS, Glycyl-tRNA synthetase beta subunit (COG0751; EC 6.1.1.14): PST_RS00045 (WP_011911260.1, 684 aa)
- GlyQ, Glycyl-tRNA synthetase alpha subunit (COG0752; EC 6.1.1.14): PST_RS00050 (WP_003284253.1, 315 aa)
- HisS, Histidyl-tRNA synthetase (COG0124; EC 6.1.1.21): PST_RS15195 (WP_011914125.1, 429 aa)
- IleS, Isoleucyl-tRNA synthetase (COG0060; EC 6.1.1.5): PST_RS04925 (WP_011912152.1, 943 aa)
- LeuS, Leucyl-tRNA synthetase (COG0495; EC 6.1.1.4): PST_RS18760 (WP_013984164.1, 868 aa)
- LysU, Lysyl-tRNA synthetase (class II) (COG1190; EC 6.1.1.6): PST_RS13810 (WP_017246089.1, 500 aa)
- MetG, Methionyl-tRNA synthetase (COG0143; EC 6.1.1.10): PST_RS06420 (WP_041755408.1, 679 aa)
- PheS, Phenylalanyl-tRNA synthetase alpha subunit (COG0016; EC 6.1.1.20): PST_RS11905 (WP_011913484.1, 338 aa)
- PheT, Phenylalanyl-tRNA synthetase beta subunit (COG0072; EC 6.1.1.20): PST_RS11900 (WP_011913483.1, 792 aa)
- ProS, Prolyl-tRNA synthetase (COG0442; EC 6.1.1.15): PST_RS14130 (WP_011913922.1, 571 aa)
- SerS, Seryl-tRNA synthetase (COG0172; EC 6.1.1.11): PST_RS11530 (WP_011913415.1, 426 aa)
- TrpS, Tryptophanyl-tRNA synthetase (COG0180; EC 6.1.1.2): PST_RS12300 (WP_187283647.1, 401 aa), PST_RS18080 (WP_011914652.1, 452 aa)
- TyrS, Tyrosyl-tRNA synthetase (COG0162; EC 6.1.1.1): PST_RS03870 (WP_011911970.1, 399 aa)
- ThrS, Threonyl-tRNA synthetase (COG0441; EC 6.1.1.3): PST_RS11925 (WP_011913486.1, 640 aa)
- ValS, Valyl-tRNA synthetase (COG0525; EC 6.1.1.9): PST_RS15350 (WP_011914154.1, 944 aa)
Not found in this genome: AsnS (COG0017), GRS1 (COG0423), LysS (COG1384), SepRS (COG2024)

Pathway or system: Aminoacyl-tRNA synthetases.
